Pathway: O-Antigen nucleotide sugar biosynthesis - Calonectris borealis (Cory's shearwater)
KEGG pathway cbor00541
Organism: Calonectris borealis (Cory's shearwater) (Eukaryotes > Animals > Birds > other Neoaves)
Derived from the reference map by orthology, which does not show that the pathway is active here.
Only part of this genome's gene assignments is listed here.
Class: Metabolism > Glycan biosynthesis and metabolism

## CMP-Neu5Ac/Neu5Gc biosynthesis, animals, UDP-GlcNAc => CMP-Neu5Ac => CMP-Neu5Gc (module M00955, complete in this genome)
1. UDP-N-acetyl-alpha-D-glucosamine => N-Acetyl-D-mannosamine. UDP-N-acetyl-alpha-D-glucosamine + H2O <=> N-Acetyl-D-mannosamine + UDP (R00414, EC 3.2.1.183). Catalysed by bifunctional UDP-N-acetylglucosamine 2-epimerase / N-acetylmannosamine kinase: GNE (142075658).
2. N-Acetyl-D-mannosamine => N-Acetyl-D-mannosamine 6-phosphate. ATP + N-Acetyl-D-mannosamine <=> ADP + N-Acetyl-D-mannosamine 6-phosphate (R02705, EC 2.7.1.60). Catalysed by bifunctional UDP-N-acetylglucosamine 2-epimerase / N-acetylmannosamine kinase: GNE.
3. N-Acetyl-D-mannosamine 6-phosphate <=> N-Acetylneuraminate 9-phosphate. N-Acetylneuraminate 9-phosphate + Orthophosphate <=> N-Acetyl-D-mannosamine 6-phosphate + Phosphoenolpyruvate + H2O (R04435, EC 2.5.1.56, 2.5.1.57). Catalysed by sialic acid synthase: NANS (142075860).
4. N-Acetylneuraminate 9-phosphate => N-Acetylneuraminate. N-Acetylneuraminate 9-phosphate + H2O <=> N-Acetylneuraminate + Orthophosphate (R01805, EC 3.1.3.29). Catalysed by N-acylneuraminate-9-phosphatase: NANP (142080741).
5. N-Acetylneuraminate <=> CMP-N-acetylneuraminate. CTP + N-Acetylneuraminate <=> Diphosphate + CMP-N-acetylneuraminate (R01117, EC 2.7.7.43). Catalysed by N-acylneuraminate/3-deoxy-D-glycero-D-galacto-nononate cytidylyltransferase: CMAS (142087056).
6. CMP-N-acetylneuraminate => CMP-N-glycoloylneuraminate. Reaction R01115.

## GDP-L-Fuc biosynthesis, GDP-Man => GDP-L-Fuc (module M01016, complete in this genome)
1. GDP-mannose => GDP-4-dehydro-6-deoxy-D-mannose. GDP-mannose <=> GDP-4-dehydro-6-deoxy-D-mannose + H2O (R00888, EC 4.2.1.47). Catalysed by GDPmannose 4,6-dehydratase: GMDS (142079058).
2. GDP-4-dehydro-6-deoxy-D-mannose => GDP-L-fucose. GDP-L-fucose + NADP+ <=> GDP-4-dehydro-6-deoxy-D-mannose + NADPH + H+ (R05692, EC 1.1.1.271). Catalysed by GDP-L-fucose synthase: GFUS (142078480).

## Further reactions
* UDP-glucose => UDP-glucuronate. UDP-glucose + H2O + 2 NAD+ <=> UDP-glucuronate + 2 NADH + 2 H+ (R00286, EC 1.1.1.22). Catalysed by UDPglucose 6-dehydrogenase: UGDH (142081794).
* dTDP-glucose => dTDP-4-oxo-6-deoxy-D-glucose. dTDP-glucose <=> dTDP-4-oxo-6-deoxy-D-glucose + H2O (R06513, EC 4.2.1.46). Catalysed by dTDP-glucose 4,6-dehydratase: TGDS (142076063).
* D-Mannose 6-phosphate => 3-Deoxy-D-glycero-D-galacto-non-2-ulopyranosonate 9-phosphate. Phosphoenolpyruvate + D-Mannose 6-phosphate + H2O <=> 3-Deoxy-D-glycero-D-galacto-non-2-ulopyranosonate 9-phosphate + Orthophosphate (R11439, EC 2.5.1.132). Catalysed by sialic acid synthase: NANS.
* 3-Deoxy-D-glycero-D-galacto-non-2-ulopyranosonate => CMP-3-deoxy-D-glycero-D-galacto-non-2-ulopyranosonate. CTP + 3-Deoxy-D-glycero-D-galacto-non-2-ulopyranosonate <=> Diphosphate + CMP-3-deoxy-D-glycero-D-galacto-non-2-ulopyranosonate (R11441, EC 2.7.7.92). Catalysed by N-acylneuraminate/3-deoxy-D-glycero-D-galacto-nononate cytidylyltransferase: CMAS.
* D-Mannose 1-phosphate <=> GDP-mannose. GTP + D-Mannose 1-phosphate <=> Diphosphate + GDP-mannose (R00885, EC 2.7.7.13). Catalysed by mannose-1-phosphate guanylyltransferase: GMPPA (142083530), GMPPB (142086347).
* N-Glycoloyl-neuraminate <=> CMP-N-glycoloylneuraminate. CTP + N-Glycoloyl-neuraminate <=> Diphosphate + CMP-N-glycoloylneuraminate (R04215, EC 2.7.7.43). Catalysed by N-acylneuraminate/3-deoxy-D-glycero-D-galacto-nononate cytidylyltransferase: CMAS.
* Ferricytochrome b5 => Ferrocytochrome b5. NADH + 2 Ferricytochrome b5 <=> NAD+ + 2 Ferrocytochrome b5 + H+ (R00100, EC 1.6.2.2). Catalysed by cytochrome-b5 reductase: CYB5R4 (142080277), CYB5R5 (142084756), CYB5R3 (142087344), CYB5R2 (142088171).
* N-Acetylneuraminate => N-Acetyl-D-mannosamine. N-Acetylneuraminate <=> N-Acetyl-D-mannosamine + Pyruvate (R01811, EC 4.1.3.3). Catalysed by N-acetylneuraminate lyase: NPL (142085168).
* D-Glucose 1-phosphate <=> UDP-glucose. UTP + D-Glucose 1-phosphate <=> Diphosphate + UDP-glucose (R00289, EC 2.7.7.9). Catalysed by UTP--glucose-1-phosphate uridylyltransferase: UGP2 (142081071).
* N-Acetyl-alpha-D-glucosamine 1-phosphate => UDP-N-acetyl-alpha-D-glucosamine. UTP + N-Acetyl-alpha-D-glucosamine 1-phosphate <=> Diphosphate + UDP-N-acetyl-alpha-D-glucosamine (R00416, EC 2.7.7.23). Catalysed by UDP-N-acetylglucosamine/UDP-N-acetylgalactosamine diphosphorylase: UAP1 (142085075), UAP1L1 (142091232).

## Modules complete in this genome
* CMP-Neu5Ac/Neu5Gc biosynthesis, animals, UDP-GlcNAc => CMP-Neu5Ac => CMP-Neu5Gc (M00955)
* GDP-L-Fuc biosynthesis, GDP-Man => GDP-L-Fuc (M01016)
